Organism: Flavivirga rizhaonensis. Proteins placed by automatic annotation (unreviewed entries).

Member. Genes: hypF (EM932_12350, A0A4S1DVH7)
  C-terminal L-cysteinyl-[HypE protein] + carbamoyl phosphate + ATP + H2O = C-terminal S-carboxamide-L-cysteinyl-[HypE protein] + AMP + phosphate + diphosphate + H(+) [RHEA:55636]

Pathway: [NiFe] hydrogenase maturation (protein modification) in Flavivirga rizhaonensis.
